Organism: Chlorocebus sabaeus
Source: Rat Genome Database Pathway Ontology annotations
Evidence codes: ISO sequence orthology

Genes annotated directly: ISO from SMPDB (20):
- SLC25A15 (solute carrier family 25 member 15)
- EPRS1 (glutamyl-prolyl-tRNA synthetase 1)
- ALDH4A1 (aldehyde dehydrogenase 4 family member A1)
- P4HA3 (prolyl 4-hydroxylase subunit alpha 3)
- GAMT (guanidinoacetate N-methyltransferase)
- CPS1 (carbamoyl-phosphate synthase 1)
- ASL (argininosuccinate lyase)
- NOS1 (nitric oxide synthase 1)
- GOT1 (glutamic-oxaloacetic transaminase 1)
- GLUD1 (glutamate dehydrogenase 1)
- RARS2 (arginyl-tRNA synthetase 2, mitochondrial)
- OTC (ornithine transcarbamylase)
- DAO (D-amino acid oxidase)
- GATM (glycine amidinotransferase)
- OAT (ornithine aminotransferase)
- PRODH (proline dehydrogenase 1)
- PYCR2 (pyrroline-5-carboxylate reductase 2)
- ARG1 (arginase 1)
- ASS1 (argininosuccinate synthase 1)
- CKB (creatine kinase B)

Pathway: gyrate atrophy pathway
A progressive atrophy of the choroid and retina resulting from alterations in amino acid metabolic pathways involving ornithine aminotransferase enzyme.
Identifier: PW:0001807
Parent terms: is a sensory system disease pathway
